Gluconeogenesis in Flintibacter faecis

Class: Carbohydrate biosynthesis. Proteins placed by automatic annotation (unreviewed entries).

Member: fructose-bisphosphatase (EC 3.1.3.11). Genes: fbp (H8S55_04160, A0A8J6M570)
  beta-D-fructose 1,6-bisphosphate + H2O = beta-D-fructose 6-phosphate + phosphate [RHEA:11064]
Member: glucose-6-phosphate isomerase (EC 5.3.1.9). Genes: pgi (H8S55_12230, A0A8J6J5P5)
  alpha-D-glucose 6-phosphate = beta-D-fructose 6-phosphate [RHEA:11816]
Member: triose-phosphate isomerase (EC 5.3.1.1). Genes: tpiA (H8S55_00485, A0A8J6IVA6)
  D-glyceraldehyde 3-phosphate = dihydroxyacetone phosphate [RHEA:18585]
Member: phosphoenolpyruvate carboxykinase (ATP) (EC 4.1.1.49). Genes: pckA (H8S55_01245, A0A8J6M160)
  oxaloacetate + ATP = phosphoenolpyruvate + ADP + CO2 [RHEA:18617]
